A KEGG organism pathway
Organism: Polynucleobacter sp. SHI2 (Prokaryotes > Bacteria > Betaproteobacteria > Polynucleobacter)
Genes are placed on KEGG's reference pathway by orthology. The organism may not use every step.

## Reaction sequence 1
(1) Acetyl-CoA + Oxaloacetate <=> Citrate. Citrate + CoA <=> Acetyl-CoA + H2O + Oxaloacetate (R00351, EC 2.3.3.1). Catalysed by citrate synthase: gltA (PSHI2_12840).
(2) Citrate <=> cis-Aconitate. Citrate <=> cis-Aconitate + H2O (R01325, EC 4.2.1.3). Catalysed by aconitate hydratase 2 / 2-methylisocitrate dehydratase: acnB (PSHI2_10410).
(3) cis-Aconitate <=> Isocitrate. Isocitrate <=> cis-Aconitate + H2O (R01900, EC 4.2.1.3). Catalysed by aconitate hydratase 2 / 2-methylisocitrate dehydratase: acnB.
(4) Isocitrate => Glyoxylate. Isocitrate <=> Succinate + Glyoxylate (R00479, EC 4.1.3.1). Catalysed by isocitrate/methylisocitrate lyase: aceA (PSHI2_08620).
(5) Acetyl-CoA + Glyoxylate <=> (S)-Malate. (S)-Malate + CoA <=> Acetyl-CoA + H2O + Glyoxylate (R00472, EC 2.3.3.9). Catalysed by malate synthase: aceB (PSHI2_11540).
(6) (S)-Malate <=> Oxaloacetate. (S)-Malate + NAD+ <=> Oxaloacetate + NADH + H+ (R00342, EC 1.1.1.37). Catalysed by malate dehydrogenase: mdH (PSHI2_12910).

## Reaction sequence 2 (genes listed for only part of it)
(1) Propanoyl-CoA => (S)-Methylmalonyl-CoA. ATP + Propanoyl-CoA + HCO3- <=> ADP + Orthophosphate + (S)-Methylmalonyl-CoA (R01859, EC 6.4.1.3). Catalysed by propionyl-CoA carboxylase alpha subunit: PSHI2_11520; propionyl-CoA carboxylase beta subunit: PSHI2_11510.
(2) (S)-Methylmalonyl-CoA => (R)-Methylmalonyl-CoA. Reaction R02765. No gene is listed for this step.
(3) (R)-Methylmalonyl-CoA <=> Succinyl-CoA (R00833, EC 5.4.99.2). Catalysed by methylmalonyl-CoA mutase: PSHI2_11480.

## Further reactions
- Acetyl-CoA => Acetoacetyl-CoA. 2 Acetyl-CoA <=> CoA + Acetoacetyl-CoA (R00238, EC 2.3.1.9). Catalysed by acetyl-CoA C-acetyltransferase: PSHI2_11670.
- Acetoacetyl-CoA => (R)-3-Hydroxybutanoyl-CoA. (R)-3-Hydroxybutanoyl-CoA + NADP+ <=> Acetoacetyl-CoA + NADPH + H+ (R01977, EC 1.1.1.36). Catalysed by acetoacetyl-CoA reductase: phbB-1 (PSHI2_11640).
- 2-Phosphoglycolate => Glycolate. 2-Phosphoglycolate + H2O <=> Glycolate + Orthophosphate (R01334, EC 3.1.3.18). Catalysed by phosphoglycolate phosphatase: PSHI2_14520.
- Glycolate + Oxygen <=> Glyoxylate + Hydrogen peroxide (R00475, EC 1.1.3.15). Catalysed by glycolate dehydrogenase FAD-linked subunit: glcD (PSHI2_20470); glycolate dehydrogenase FAD-binding subunit: glcE (PSHI2_20480); glycolate dehydrogenase iron-sulfur subunit: glcF (PSHI2_20490).
- Glycine => L-Serine. 5,10-Methylenetetrahydrofolate + Glycine + H2O <=> Tetrahydrofolate + L-Serine (R00945, EC 2.1.2.1). Catalysed by glycine hydroxymethyltransferase: glyA1 (PSHI2_03330).
- Hydroxypyruvate => D-Glycerate. D-Glycerate + NAD+ <=> Hydroxypyruvate + NADH + H+ (R01388, EC 1.1.1.26, 1.1.1.81). Catalysed by glyoxylate reductase: PSHI2_15550; glyoxylate/hydroxypyruvate/2-ketogluconate reductase: PSHI2_14590.
- Hydroxypyruvate => D-Glycerate. D-Glycerate + NADP+ <=> Hydroxypyruvate + NADPH + H+ (R01392, EC 1.1.1.79, 1.1.1.81). Catalysed by glyoxylate/hydroxypyruvate/2-ketogluconate reductase: PSHI2_14590.
- Glycine => Ammonia. Glycine + Tetrahydrofolate + NAD+ <=> 5,10-Methylenetetrahydrofolate + Ammonia + CO2 + NADH + H+ (R01221, EC 1.4.1.27). Catalysed by glycine cleavage system P protein (glycine dehydrogenase): gcvP (PSHI2_00280); dihydrolipoyl dehydrogenase: PSHI2_10240, odhL (PSHI2_16290); glycine cleavage system T protein (aminomethyltransferase): gcvT (PSHI2_00300); glycine cleavage system H protein: gcvH (PSHI2_00290).
- Formate <=> CO2. Formate + NAD+ <=> H+ + CO2 + NADH (R00519, EC 1.17.1.9). Catalysed by formate dehydrogenase major subunit: fdhA (PSHI2_05810); formate dehydrogenase iron-sulfur subunit: fdhB (PSHI2_05820); formate dehydrogenase subunit gamma: fdhC (PSHI2_05840).
- Glycolate <=> Glyoxylate. Glycolate + NADP+ <=> Glyoxylate + NADPH + H+ (R00465, EC 1.1.1.79). Catalysed by glyoxylate/hydroxypyruvate/2-ketogluconate reductase: PSHI2_14590.
- Glycolate => Glyoxylate. Glycolate + Acceptor <=> Glyoxylate + Reduced acceptor (R00476, EC 1.1.99.14). Catalysed by glycolate dehydrogenase FAD-linked subunit: glcD; glycolate dehydrogenase FAD-binding subunit: glcE; glycolate dehydrogenase iron-sulfur subunit: glcF.
- Glycolate <=> Glyoxylate. Glycolate + NAD+ <=> Glyoxylate + NADH + H+ (R00717, EC 1.1.1.26). Catalysed by glyoxylate reductase: PSHI2_15550.
- D-Glycerate <=> 2-Hydroxy-3-oxopropanoate. D-Glycerate + NAD+ <=> 2-Hydroxy-3-oxopropanoate + NADH + H+ (R01745, EC 1.1.1.60). Catalysed by 2-hydroxy-3-oxopropionate reductase: garR (PSHI2_17770).
- D-Glycerate <=> 2-Hydroxy-3-oxopropanoate. D-Glycerate + NADP+ <=> 2-Hydroxy-3-oxopropanoate + NADPH + H+ (R01747, EC 1.1.1.60). Catalysed by 2-hydroxy-3-oxopropionate reductase: garR.
- D-Glycerate => 2-Phospho-D-glycerate. D-Glycerate + ATP <=> 2-Phospho-D-glycerate + ADP (R08572, EC 2.7.1.165). Catalysed by glycerate 2-kinase: PSHI2_21810.
- Acetate => Acetyl-CoA. ATP + Acetate + CoA <=> AMP + Diphosphate + Acetyl-CoA (R00235, EC 6.2.1.1). Catalysed by acetyl-CoA synthetase: acsA (PSHI2_14050).
- N-Formylderivatives => Formate. 10-Formyltetrahydrofolate + H2O <=> Formate + Tetrahydrofolate (R00944, EC 3.5.1.10). Catalysed by formyltetrahydrofolate deformylase: purU (PSHI2_12970).
- meso-Tartaric acid <=> 2-Hydroxy-3-oxosuccinate. meso-Tartaric acid + NAD+ <=> 2-Hydroxy-3-oxosuccinate + NADH + H+ (R02545, EC 1.1.1.93). Catalysed by tartrate dehydrogenase/decarboxylase / D-malate dehydrogenase: PSHI2_06630.
- (R,R)-Tartaric acid <=> 2-Hydroxy-3-oxosuccinate. (R,R)-Tartaric acid + NAD+ <=> 2-Hydroxy-3-oxosuccinate + NADH + H+ (R06180, EC 1.1.1.93). Catalysed by tartrate dehydrogenase/decarboxylase / D-malate dehydrogenase: PSHI2_06630.

This pathway is Glyoxylate and dicarboxylate metabolism - Polynucleobacter sp. SHI2.
KEGG pathway poly00630
Class: Metabolism > Carbohydrate metabolism

## Modules complete in this genome
- Glyoxylate cycle (M00012)
- Glycine cleavage system (M00621)
